Organism: Secale cereale
Source: MapMan bin assignment (PLAZA 5.0)

Genes assigned to this bin (2):
- GWHGASIY007359
- GWHGASIY026162

MapMan bin: Multi-process regulation > ppGpp (hyperphosphorylated guanylate) signalling > bifunctional ppGpp synthetase and hydrolase (RSH)
Identifier: 27.13.2
Parent bin: Multi-process regulation > ppGpp (hyperphosphorylated guanylate) signalling
